Alanine, aspartate and glutamate metabolism - Neisseria arctica
KEGG pathway naw00250
Organism: Neisseria arctica (Prokaryotes > Bacteria > Betaproteobacteria > Neisseria)
Projected from a reference pathway through KEGG orthologs, so not all of it need apply to this organism.
Class: Metabolism > Amino acid metabolism

GABA (gamma-Aminobutyrate) shunt (module M00027, partly present):
(1) L-Glutamate => 4-Aminobutanoate. Reaction R00261. No gene is listed for this step.
(2) 4-Aminobutanoate <=> Succinate semialdehyde. 4-Aminobutanoate + 2-Oxoglutarate <=> Succinate semialdehyde + L-Glutamate (R01648, EC 2.6.1.19). Catalysed by 4-aminobutyrate aminotransferase: gabT (LVJ86_01820).
(3) Succinate semialdehyde => Succinate. Succinate semialdehyde + NAD+ + H2O <=> Succinate + NADH + H+ (R00713, EC 1.2.1.16, 1.2.1.24). Catalysed by succinate-semialdehyde dehydrogenase / glutarate-semialdehyde dehydrogenase: LVJ86_01825; succinate-semialdehyde dehydrogenase: LVJ86_06635. Alternatively: Succinate semialdehyde + NADP+ + H2O <=> Succinate + NADPH + H+ (R00714, EC 1.2.1.16, 1.2.1.79). Catalysed by succinate-semialdehyde dehydrogenase / glutarate-semialdehyde dehydrogenase: LVJ86_01825; succinate-semialdehyde dehydrogenase: LVJ86_06635.

Further reactions:
- L-Glutamate <=> Ammonia + 2-Oxoglutarate. L-Glutamate + NADP+ + H2O <=> 2-Oxoglutarate + Ammonia + NADPH + H+ (R00248, EC 1.4.1.13, 1.4.1.4). Catalysed by glutamate dehydrogenase (NADP+): gdhA (LVJ86_08090); glutamate synthase (NADPH) large chain: gltB (LVJ86_04130); glutamate synthase (NADPH) small chain: LVJ86_04140.
- L-Glutamine + 2-Oxoglutarate => L-Glutamate. 2 L-Glutamate + NADP+ <=> L-Glutamine + 2-Oxoglutarate + NADPH + H+ (R00114, EC 1.4.1.13). Catalysed by glutamate synthase (NADPH) large chain: gltB; glutamate synthase (NADPH) small chain: LVJ86_04140.
- L-Glutamate => L-Glutamine. ATP + L-Glutamate + Ammonia <=> ADP + Orthophosphate + L-Glutamine (R00253, EC 6.3.1.2). Catalysed by glutamine synthetase: glnA (LVJ86_00915).
- L-Glutamine => Ammonia + L-Glutamate. L-Glutamine + H2O <=> L-Glutamate + Ammonia (R00256, EC 6.3.5.5). Catalysed by carbamoyl-phosphate synthase large subunit: LVJ86_01495, carB (LVJ86_09820); carbamoyl-phosphate synthase small subunit: carA (LVJ86_09835).
- L-Glutamine => Carbamoyl phosphate. 2 ATP + L-Glutamine + HCO3- + H2O <=> 2 ADP + Orthophosphate + L-Glutamate + Carbamoyl phosphate (R00575, EC 6.3.5.5). Catalysed by carbamoyl-phosphate synthase large subunit: LVJ86_01495, carB; carbamoyl-phosphate synthase small subunit: carA.
- L-Glutamine => D-Glucosamine 6-phosphate. L-Glutamine + D-Fructose 6-phosphate <=> L-Glutamate + D-Glucosamine 6-phosphate (R00768, EC 2.6.1.16). Catalysed by glutamine---fructose-6-phosphate transaminase (isomerizing): glmS (LVJ86_00200).
- L-Glutamine => 5-Phosphoribosylamine. 5-Phosphoribosylamine + Diphosphate + L-Glutamate <=> L-Glutamine + 5-Phospho-alpha-D-ribose 1-diphosphate + H2O (R01072, EC 2.4.2.14). Catalysed by amidophosphoribosyltransferase: purF (LVJ86_06115).
- (S)-1-Pyrroline-5-carboxylate <=> L-Glutamate. (S)-1-Pyrroline-5-carboxylate + NAD+ + 2 H2O <=> L-Glutamate + NADH + H+ (R00707, EC 1.2.1.88). Catalysed by RHH-type transcriptional regulator, proline utilization regulon repressor / proline dehydrogenase / delta 1-pyrroline-5-carboxylate dehydrogenase: putA (LVJ86_04550).
- (S)-1-Pyrroline-5-carboxylate <=> L-Glutamate. (S)-1-Pyrroline-5-carboxylate + NADP+ + 2 H2O <=> L-Glutamate + NADPH + H+ (R00708, EC 1.2.1.88). Catalysed by RHH-type transcriptional regulator, proline utilization regulon repressor / proline dehydrogenase / delta 1-pyrroline-5-carboxylate dehydrogenase: putA.
- L-Aspartate <=> Oxaloacetate. L-Aspartate + 2-Oxoglutarate <=> Oxaloacetate + L-Glutamate (R00355, EC 2.6.1.1). Catalysed by aspartate aminotransferase: LVJ86_06615.
- L-Asparagine => L-Aspartate. L-Asparagine + H2O <=> L-Aspartate + Ammonia (R00485, EC 3.5.1.1). Catalysed by L-asparaginase: LVJ86_03385.
- L-Aspartate => N6-(1,2-Dicarboxyethyl)-AMP. GTP + IMP + L-Aspartate <=> GDP + Orthophosphate + N6-(1,2-Dicarboxyethyl)-AMP (R01135, EC 6.3.4.4). Catalysed by adenylosuccinate synthase: LVJ86_04860.
- N6-(1,2-Dicarboxyethyl)-AMP => Fumarate. N6-(1,2-Dicarboxyethyl)-AMP <=> Fumarate + AMP (R01083, EC 4.3.2.2). Catalysed by adenylosuccinate lyase: purB (LVJ86_00295).
- L-Aspartate => N-Carbamoyl-L-aspartate. Carbamoyl phosphate + L-Aspartate <=> Orthophosphate + N-Carbamoyl-L-aspartate (R01397, EC 2.1.3.2). Catalysed by aspartate carbamoyltransferase catalytic subunit: pyrB (LVJ86_01345); aspartate carbamoyltransferase regulatory subunit: pyrI (LVJ86_01350).
- L-Aspartate => N-(L-Arginino)succinate. ATP + L-Citrulline + L-Aspartate <=> AMP + Diphosphate + N-(L-Arginino)succinate (R01954, EC 6.3.4.5). Catalysed by argininosuccinate synthase: argG (LVJ86_02285).
- N-(L-Arginino)succinate => Fumarate. N-(L-Arginino)succinate <=> Fumarate + L-Arginine (R01086, EC 4.3.2.1). Catalysed by argininosuccinate lyase: argH (LVJ86_07390).
